EMBL GEMs Microbulbifer donghaiensis CGMCC 1 7063: Glutamate metabolism
Organism: Microbulbifer donghaiensis CGMCC 1 7063
5 reactions and 8 genes.
The model file names no subsystems; reactions are grouped by the subsystem or pathway that their identifiers have in BiGG, VMH, KEGG or MetaCyc, so a group may be only a fragment of its pathway.

1. Glutaminase, EC 6.3.5.5
   L-Glutamine + H2O => L-Glutamate + Ammonium  (periplasm)
   Genes: WP_073271610.1

2. Glutamine synthetase, EC 6.3.1.2
   ATP + L-Glutamate + Ammonium => ADP + L-Glutamine + H+ + Phosphate  (cytosol)
   Genes: WP_073271381.1 or WP_073273699.1

3. Glutaminase, EC 6.3.5.5
   L-Glutamine + H2O => L-Glutamate + Ammonium  (cytosol)
   Genes: WP_073270800.1 or WP_073276151.1

4. Glutamate dehydrogenase  NAD, EC 1.4.1.4
   L-Glutamate + H2O + NAD+ => 2-Oxoglutarate + H+ + NADH + Ammonium  (cytosol)
   Genes: WP_073270264.1

5. Glutamate synthase (NADPH), EC 1.4.1.13
   2-Oxoglutarate + L-Glutamine + H+ + NADPH => 2 L-Glutamate + NADP+  (cytosol)
   Genes: WP_073276016.1 and WP_073276018.1

Genes: WP_073271381.1, WP_073273699.1, WP_073270264.1, WP_073270800.1, WP_073276151.1, WP_073271610.1, WP_073276016.1, WP_073276018.1